Organism: Alistipes putredinis DSM 17216
Category: Metabolite Pathway / Metabolic
Propagated by homology from SMP0002073

## Reactions among these elements
1. Thymidine + Adenosine triphosphate => 5-Thymidylic acid + Adenosine diphosphate + Hydrogen Ion; enzyme: thymidine kinase
2. Deoxycytidine + Water + Hydrogen Ion => Ammonium + Deoxyuridine; enzyme: cytidine deaminase
3. Deoxyuridine + Adenosine triphosphate => dUMP + Adenosine diphosphate; enzyme: thymidine kinase

## Proteins
Transporter; Thymidine kinase; Cytidine deaminase

## Genes in the diagram
ALIPUT_02065, ALIPUT_01121, tdk, ALIPUT_01782, ALIPUT_00525

## Compounds and other labels in the diagram
5-Thymidylic acid; Adenosine diphosphate; Adenosine triphosphate; Ammonium; Citrate; Deoxycytidine; Deoxyribose 1-phosphate; Deoxyuridine; Hydrogen Ion; Magnesium; Phosphate; Protein; Thymidine; Thymine; Uracil; Water

## Description
The pathway begins with the introduction of deoxycytidine into the cytosol, either through a nupG symporter or a nupC symporter. Once inside it is deaminated when reacting with a water molecule, a hydrogen ion and a deoxycytidine deaminase resulting in the release of an ammonium and a deoxyuridine. Deoxyuridine can also be imported through a nupG symporter or a nupC symporter. Deoxyuridine can react with an ATP through a deoxyuridine kinase resulting in the release of a ADP , a hydrogen ion and a dUMP. Deoxyuridine can also react with a phosphate through a uracil phosphorylase resulting in the release of a uracil and a deoxy-alpha-D-ribose 1-phosphate. This compound in turn reacts with a thymine through a thymidine phosphorylase resulting in the release of a phosphate and a thymidine. Thymidine in turn reacts with an ATP through a thymidine kinase resulting in a release of an ADP, a hydrogen ion and a dTMP

Pathway: Salvage Pathways of Pyrimidine Deoxyribonucleotides (SMP0478456)